# D-Amino acid metabolism - Congregibacter variabilis
KEGG pathway cvb00470
Organism: Congregibacter variabilis (Prokaryotes > Bacteria > other Gammaproteobacteria > Congregibacter)
Genes are placed on KEGG's reference pathway by orthology. The organism may not use every step.
Class: Metabolism > Metabolism of other amino acids

[Reactions]
- D-Ornithine <=> 5-Amino-2-oxopentanoic acid. D-Ornithine + 2-Oxo acid <=> 5-Amino-2-oxopentanoic acid + D-Amino acid (R02459, EC 2.6.1.21). Catalysed by D-alanine transaminase: R0135_01490.
- D-Arginine <=> 5-Guanidino-2-oxopentanoate. D-Arginine + 2-Oxo acid <=> 5-Guanidino-2-oxopentanoate + D-Amino acid (R02924, EC 2.6.1.21). Catalysed by D-alanine transaminase: R0135_01490.
- L-Alanine <=> D-Alanine (R00401, EC 5.1.1.1). Catalysed by alanine racemase: alr (R0135_01485).
- D-Alanine <=> Pyruvate. D-Alanine + 2-Oxoglutarate <=> Pyruvate + D-Glutamate (R01148, EC 2.6.1.21). Catalysed by D-alanine transaminase: R0135_01490.
- D-Alanine => D-Alanyl-D-alanine. ATP + 2 D-Alanine <=> ADP + Orthophosphate + D-Alanyl-D-alanine (R01150, EC 6.3.2.4). Catalysed by D-alanine-D-alanine ligase: R0135_07205.
- D-Alanine <=> Pyruvate. D-Amino acid + Pyruvate <=> 2-Oxo acid + D-Alanine (R01344, EC 2.6.1.21). Catalysed by D-alanine transaminase: R0135_01490.
- L-Aspartate <=> D-Aspartate (R00491, EC 5.1.1.13). Catalysed by aspartate racemase: R0135_04080.
- D-Glutamate => UDP-N-acetylmuramoyl-L-alanyl-D-glutamate. ATP + UDP-N-acetylmuramoyl-L-alanine + D-Glutamate <=> ADP + Orthophosphate + UDP-N-acetylmuramoyl-L-alanyl-D-glutamate (R02783, EC 6.3.2.9). Catalysed by UDP-N-acetylmuramoylalanine--D-glutamate ligase: murD (R0135_07225).
- D-Glutamate => N-Acetyl-D-glutamate. D-Glutamate + Acetyl-CoA <=> N-Acetyl-D-glutamate + CoA (R13096, EC 2.3.1.-). Catalysed by D-glutamate N-acetyltransferase: R0135_05050.
- N-Acetyl-D-glutamate <=> N-Acetyl-L-glutamate (R13097, EC 5.1.1.25). Catalysed by L-Ala-D/L-Glu epimerase / N-acetyl-D-glutamate racemase: R0135_05055.
- D-Phenylalanine <=> Phenylpyruvate. D-Phenylalanine + 2-Oxoglutarate <=> Phenylpyruvate + D-Glutamate (R01582, EC 2.6.1.21). Catalysed by D-alanine transaminase: R0135_01490.
- LL-2,6-Diaminoheptanedioate <=> meso-2,6-Diaminoheptanedioate (R02735, EC 5.1.1.7). Catalysed by diaminopimelate epimerase: dapF (R0135_09680).
- meso-2,6-Diaminoheptanedioate => L-Lysine. meso-2,6-Diaminoheptanedioate <=> L-Lysine + CO2 (R00451, EC 4.1.1.20). Catalysed by diaminopimelate decarboxylase: R0135_04540, lysA (R0135_09675).
- D-Lysine => 6-Amino-2-oxohexanoate. D-Lysine + 2-Oxo acid <=> 6-Amino-2-oxohexanoate + D-Amino acid (R02851, EC 2.6.1.21). Catalysed by D-alanine transaminase: R0135_01490.
